Organism: Ditibartonella apihabitans. Proteins placed by automatic annotation (unreviewed entries).

Sub-pathway: dimethylallyl diphosphate from (2E)-4-hydroxy-3-methylbutenyl diphosphate
Step 1 of 1: 4-hydroxy-3-methylbut-2-enyl diphosphate reductase (EC 1.17.7.4). Genes: ispH (BBC0178_007150, A0A1U9M9U3)
  isopentenyl diphosphate + 2 oxidized [2Fe-2S]-[ferredoxin] + H2O = (2E)-4-hydroxy-3-methylbut-2-enyl diphosphate + 2 reduced [2Fe-2S]-[ferredoxin] + 2 H(+) [RHEA:24488]
  dimethylallyl diphosphate + 2 oxidized [2Fe-2S]-[ferredoxin] + H2O = (2E)-4-hydroxy-3-methylbut-2-enyl diphosphate + 2 reduced [2Fe-2S]-[ferredoxin] + 2 H(+) [RHEA:24825]

Pathway: dimethylallyl diphosphate biosynthesis (isoprenoid biosynthesis) in Ditibartonella apihabitans.
